Organism: Xenopus tropicalis

Ligands in cell-cell communication lists:
nppa: listed by ConnectomeDB2025; inferred from the human pair; PMID 1309330
nppb: listed by ConnectomeDB2025; inferred from the human pair; PMID 2570358
nppc: listed by ConnectomeDB2025; inferred from the human pair; PMID 12709393, 1309330, 1672777, 19805384

Receptor: npr2